Respiration in Lachnospiraceae nov ERR1022277
Subsystem of AGORA2 Lachnospiraceae nov ERR1022277, a genome-scale metabolic model of Lachnospiraceae nov ERR1022277, version 2.01. It holds 6 reactions and 7 genes.
Reactions are grouped by the subsystem they have in other AGORA2 strains.

reaction | equation | compartment | EC | gene rule | PMID
ATP synthase (four protons for one ATP) | ADP [cytoplasm] + 4 H+ [extracellular] + phosphate [cytoplasm] -> ATP [cytoplasm] + H2O [cytoplasm] + 3 H+ [cytoplasm] | several | 3.6.3.14 | unknown genes and ERR1022277.contigs.RAST.CDS.1508 and ERR1022277.contigs.RAST.CDS.1506 and unknown genes and ERR1022277.contigs.RAST.CDS.1507 and ERR1022277.contigs.RAST.CDS.1504 and ERR1022277.contigs.RAST.CDS.1505 | -
cytochrome oxidase bd (ubiquinol-8: 2 protons) | 2 H+ [cytoplasm] + 0.5 O2 [cytoplasm] + Ubiquinol-8 [cytoplasm] -> H2O [cytoplasm] + 2 H+ [extracellular] + Ubiquinone-8 [cytoplasm] | several | 1.10.3.14 | unknown genes and ERR1022277.contigs.RAST.CDS.2394 and unknown gene | -
NADH dehydrogenase (menaquinone-8 & 0 protons) | H+ + Menaquinone 8 + NADH -> Menaquinol 8 + NAD+ | cytoplasm | 1.6.5.3 | ERR1022277.contigs.RAST.CDS.86 | -
NADH dehydrogenase (ubiquinone-8 ) | H+ + NADH + Ubiquinone-8 -> NAD+ + Ubiquinol-8 | cytoplasm | 1.6.5.3 | ERR1022277.contigs.RAST.CDS.86 | -
NADH dehydrogenase (demethylmenaquinone-8 & 2.8 protons) | 2-Demethylmenaquinone 8 [cytoplasm] + 3.8 H+ [cytoplasm] + NADH [cytoplasm] -> 2-Demethylmenaquinol 8 [cytoplasm] + 2.8 H+ [extracellular] + NAD+ [cytoplasm] | several | 1.6.5.3 | - | -
NADH dehydrogenase (demethylmenaquinone-8 & 0 protons) | 2-Demethylmenaquinone 8 + H+ + NADH -> 2-Demethylmenaquinol 8 + NAD+ | cytoplasm | 1.6.5.3 | ERR1022277.contigs.RAST.CDS.86 | -

Genes: ERR1022277.contigs.RAST.CDS.1508, ERR1022277.contigs.RAST.CDS.1506, ERR1022277.contigs.RAST.CDS.1507, ERR1022277.contigs.RAST.CDS.1504, ERR1022277.contigs.RAST.CDS.1505, ERR1022277.contigs.RAST.CDS.2394, ERR1022277.contigs.RAST.CDS.86